Organism: Prosthecochloris vibrioformis. Proteins placed by automatic annotation (unreviewed entries).

Sub-pathway: dUMP from dCTP (dUTP route)
Step 2 of 2: dUTP diphosphatase (EC 3.6.1.23). Genes: dut (FGF68_03575, A0A5C4S2G2)
  dUTP + H2O = dUMP + diphosphate + H(+) [RHEA:10248]

Pathway: dUMP biosynthesis (pyrimidine metabolism) in Prosthecochloris vibrioformis.
